Vitamin B2 metabolism in Fusobacterium nucleatum CTI 2
Subsystem of AGORA2 Fusobacterium nucleatum CTI 2, a genome-scale metabolic model of Fusobacterium nucleatum CTI 2, version 2.01. It holds 9 reactions and 6 genes.

1. 3,4-Dihydroxy-2-butanone-4-phosphate synthase, EC 4.1.99.12
   D-ribulose 5-phosphate(2-) → 3,4-dihydroxy-2-butanone 4-phosphate + Formate + H+  (cytosol)
   Genes: HMPREF1539_RS05205

2. riboflavin synthase, EC 2.5.1.9
   4-(1-D-Ribitylamino)-5-aminouracil + 3,4-dihydroxy-2-butanone 4-phosphate → 6,7-Dimethyl-8-(1-D-ribityl)lumazine + 2 H2O + phosphate  (cytosol)
   Genes: HMPREF1539_RS05220

3. riboflavin synthase, EC 2.5.1.9
   2 6,7-Dimethyl-8-(1-D-ribityl)lumazine → 4-(1-D-Ribitylamino)-5-aminouracil + Riboflavin  (cytosol)
   Genes: HMPREF1539_RS05210

4. Riboflavin Kinase, EC 2.7.1.26
   ATP + Riboflavin → ADP + FMN + H+  (cytosol)
   Genes: HMPREF1539_RS05860

5. FMN Adenylyltransferase, EC 2.7.7.2
   ATP + FMN + H+ → FAD + Diphosphate  (cytosol)
   Genes: HMPREF1539_RS05860

6. GTP cyclohydrolase II, EC 3.5.4.25
   GTP + 3 H2O → 2,5-Diamino-6-hydroxy-4-(5-phosphoribosylamino)-pyrimidine + Formate + 2 H+ + Diphosphate  (cytosol)
   Genes: HMPREF1539_RS05205

7. diaminohydroxyphosphoribosylaminopyrimidine deaminase, EC 3.5.4.26
   2,5-Diamino-6-hydroxy-4-(5-phosphoribosylamino)-pyrimidine + H2O + H+ → 5-Amino-6-(5-phosphoribosylamino)uracil + Ammonium  (cytosol)
   Genes: HMPREF1539_RS05215

8. 5-amino-6-(5-phosphoribosylamino)uracil reductase, EC 1.1.1.193
   5-Amino-6-(5-phosphoribosylamino)uracil + H+ + NADPH → 5-Amino-6-(5-phosphoribitylamino)uracil + NADP+  (cytosol)
   Genes: HMPREF1539_RS05215

9. GTP diphosphokinase, EC 2.7.6.5
   ATP + GTP → AMP + Guanosine 3-diphosphate 5-triphosphate + H+  (cytosol)
   Genes: HMPREF1539_RS01880